Klebsiella oxytoca KONIH2
=========================

Carbohydrate-active enzymes of this genome, by CAZy family (locus or protein name [GenBank protein]).
Taxonomy ID: 571
Lineage: cellular organisms; Bacteria; Pseudomonadati; Pseudomonadota; Gammaproteobacteria; Enterobacterales; Enterobacteriaceae; Klebsiella
Glycoside Hydrolases (GH) in 101 proteins; GlycosylTransferases (GT) in 53 proteins; Polysaccharide Lyases (PL) in 7 proteins; Carbohydrate Esterases (CE) in 6 proteins; Auxiliary Activitys (AA) in 1 proteins; Carbohydrate-Binding Modules (CBM) in 21 proteins

GH1 (9): C2U42_07645 [AUW09127.1]; C2U42_18135 [AUW11023.1]; C2U42_30765 [AUW13298.1]; C2U42_33360 [AUW13773.1]; C2U42_35860 [AUW14213.1]; C2U42_32760 [AUW13661.1]; C2U42_34570 [AUW13993.1]; C2U42_34485 [AUW13976.1]; C2U42_11470 [AUW09813.1]
GH2 (3): C2U42_19520 [AUW11274.1]; C2U42_12010 (LacZ) [AUW09911.1]; C2U42_05155 (LacZ) [AUW08673.1]
GH3 (4): C2U42_09845 [AUW09528.1]; C2U42_16170 [AUW14397.1]; C2U42_07685 [AUW09135.1]; C2U42_15185 [AUW10493.1]
GH4 (6): C2U42_23355 [AUW11971.1]; C2U42_15350 [AUW10523.1]; C2U42_26305 [AUW12491.1]; C2U42_22480 [AUW11815.1]; C2U42_17115 [AUW10844.1]; C2U42_14970 [AUW10455.1]
GH5+CBM35 (1): C2U42_34480 [AUW13975.1]
GH8 (2): C2U42_21695 [AUW14449.1]; C2U42_21755 [AUW11680.1]
GH13 (6): C2U42_08905 [AUW09353.1]; C2U42_11185 [AUW09762.1]; C2U42_22000 [AUW11724.1]; C2U42_26315 (TreC) [AUW12493.1]; C2U42_13080 (TreY) [AUW10110.1]; C2U42_11215 [AUW09768.1]
GH18 (1): C2U42_15570 [AUW10565.1]
GH18+CBM5 (2): C2U42_27490 [AUW12696.1]; C2U42_19455 [AUW11262.1]
GH19 (2): C2U42_06145 [AUW08855.1]; C2U42_07020 [AUW09018.1]
GH19+CBM73 (1): C2U42_28535 [AUW12894.1]
GH23 (6): C2U42_25365 [AUW12318.1]; C2U42_09825 [AUW09524.1]; C2U42_27340 [AUW12668.1]; C2U42_35410 [AUW14134.1]; C2U42_32375 [AUW13589.1]; C2U42_35720 [AUW14583.1]
GH23+CBM50+CBM50 (1): C2U42_28680 [AUW12913.1]
GH24 (6): C2U42_09190 [AUW09405.1]; C2U42_21625 [AUW11660.1]; C2U42_23915 [AUW12072.1]; C2U42_00175 [AUW07778.1]; C2U42_15765 [AUW10601.1]; C2U42_30460 [AUW13244.1]
GH28 (2): C2U42_30660 [AUW13279.1]; C2U42_35840 [AUW14209.1]
GH31 (2): C2U42_23695 [AUW12033.1]; C2U42_18100 [AUW11016.1]
GH32 (3): C2U42_30790 [AUW13302.1]; C2U42_31020 [AUW13345.1]; C2U42_33295 [AUW13760.1]
GH36 (2): C2U42_22675 [AUW11849.1]; C2U42_19830 [AUW11332.1]
GH37 (2): C2U42_21615 (TreF) [AUW11658.1]; C2U42_09830 (TreA) [AUW09525.1]
GH42 (2): C2U42_26125 [AUW12457.1]; C2U42_29895 [AUW13145.1]
GH43 (1): C2U42_28060 [AUW12805.1]
GH43+CBM91 (3): C2U42_19615 [AUW11291.1]; C2U42_14775 [AUW10420.1]; C2U42_31750 [AUW13477.1]
GH51 (1): C2U42_00555 [AUW07842.1]
GH53 (1): C2U42_29890 [AUW13144.1]
GH63 (1): C2U42_19545 [AUW14432.1]
GH77 (1): C2U42_21075 [AUW11556.1]
GH78 (1): C2U42_13600 [AUW10204.1]
GH88 (1): C2U42_17220 [AUW10865.1]
GH102 (1): C2U42_33740 [AUW13843.1]
GH103 (1): C2U42_34660 [AUW14010.1]
GH105 (2): C2U42_35830 [AUW14208.1]; C2U42_09300 [AUW09426.1]
GH108 (2): C2U42_27480 [AUW12694.1]; C2U42_14525 [AUW10379.1]
GH127 (1): C2U42_22070 [AUW11737.1]
GH172 (1): C2U42_31015 [AUW13344.1]
GH186 (2): C2U42_16415 (MdoG) [AUW10721.1]; C2U42_13915 (MdoD) [AUW10263.1]
GHnc (11): C2U42_32030 [AUW13526.1]; C2U42_09155 [AUW09398.1]; C2U42_31995 [AUW13521.1]; C2U42_03140 [AUW08322.1]; C2U42_21990 [AUW11723.1]; C2U42_01180 [AUW07953.1]; C2U42_02880 [AUW08264.1]; C2U42_00450 [AUW07826.1]; C2U42_05940 [AUW08814.1]; C2U42_10885 [AUW09716.1]; C2U42_16225 [AUW10688.1]
GT2 (13): C2U42_21775 (BcsA) [AUW11684.1]; C2U42_16410 [AUW10720.1]; C2U42_08825 [AUW09337.1]; C2U42_22280 [AUW11778.1]; C2U42_21710 (BcsA) [AUW11673.1]; C2U42_08165 [AUW09220.1]; C2U42_22270 [AUW11776.1]; C2U42_08160 [AUW09219.1]; C2U42_08280 [AUW09241.1]; C2U42_28835 [AUW12941.1]; C2U42_21395 [AUW11615.1]; C2U42_08270 [AUW09239.1]; C2U42_22195 [AUW11761.1]
GT4 (7): C2U42_28825 [AUW12939.1]; C2U42_08275 [AUW09240.1]; C2U42_08185 [AUW09224.1]; C2U42_22265 [AUW11775.1]; C2U42_17295 [AUW10878.1]; C2U42_28830 [AUW12940.1]; C2U42_22260 [AUW11774.1]
GT4+GT2 (1): C2U42_25660 [AUW12374.1]
GT5 (2): C2U42_02910 [AUW08285.1]; C2U42_21120 [AUW11565.1]
GT9 (5): C2U42_22255 (RfaQ) [AUW11773.1]; C2U42_22225 [AUW11767.1]; C2U42_22245 [AUW11771.1]; C2U42_22220 [AUW11766.1]; C2U42_15625 [AUW10575.1]
GT19 (1): C2U42_28515 [AUW12890.1]
GT20 (1): C2U42_09280 [AUW09422.1]
GT26 (1): C2U42_24405 [AUW12158.1]
GT28 (1): C2U42_27960 (MurG) [AUW12785.1]
GT30 (1): C2U42_22275 [AUW11777.1]
GT35 (3): C2U42_02905 [AUW08284.1]; C2U42_21115 [AUW11564.1]; C2U42_21080 [AUW11557.1]
GT51 (4): C2U42_35585 [AUW14164.1]; C2U42_28345 (MrcB) [AUW12858.1]; C2U42_20165 [AUW11395.1]; C2U42_21040 [AUW11550.1]
GT56 (1): C2U42_24395 [AUW12156.1]
GT73 (1): C2U42_22230 [AUW11768.1]
GT83 (1): C2U42_21380 [AUW11612.1]
GT111+GT8 (1): C2U42_08260 [AUW09237.1]
GT113 (1): C2U42_08170 (fragment) [AUW09221.1]
GT119 (2): C2U42_27955 [AUW12784.1]; C2U42_19150 [AUW11208.1]
GT120 (1): C2U42_24400 [AUW12157.1]
GT121 (2): C2U42_22235 [AUW11769.1]; C2U42_35745 [AUW14192.1]
GTnc (1): C2U42_08200 [AUW09226.1]
PL2 (1): C2U42_16760 [AUW10782.1]
PL9 (1): C2U42_23070 [AUW11919.1]
PL17 (1): C2U42_09685 [AUW09499.1]
PL22 (2): C2U42_33305 [AUW13762.1]; C2U42_33270 [AUW13755.1]
PL38 (2): C2U42_09690 [AUW09500.1]; C2U42_09715 [AUW14333.1]
CE4 (1): C2U42_16820 [AUW10793.1]
CE8 (2): C2U42_18445 [AUW11083.1]; C2U42_13775 [AUW10237.1]
CE9 (2): C2U42_18980 [AUW11183.1]; C2U42_19815 (NagA) [AUW11329.1]
CE11 (1): C2U42_27990 (LpxC) [AUW12791.1]
AA10+CBM73 (1): C2U42_26345 [AUW12498.1]
CBM34+GH13 (1): C2U42_29440 [AUW13055.1]
CBM41+CBM48+GH13 (1): C2U42_28325 [AUW12855.1]
CBM48+GH13 (5): C2U42_13085 (TreZ) [AUW10111.1]; C2U42_02920 [AUW08287.1]; C2U42_21130 [AUW11567.1]; C2U42_13075 (GlgX) [AUW10109.1]; C2U42_21135 [AUW11568.1]
CBM50 (4): C2U42_12855 [AUW10069.1]; C2U42_32875 [AUW13681.1]; C2U42_34050 [AUW13899.1]; C2U42_09390 [AUW09444.1]